Sec pathway in Candidatus Wolfebacteria bacterium GW2011 GWB1 47 1

Genome GCA_001029635.1 (Other_Bacteria); 4 of 9 orthologous groups present.

- SecA, Preprotein translocase subunit SecA (COG0653): UX70_C0001G0662 (AKM78373.1, 850 aa)
- SecE, Preprotein translocase subunit SecE (COG0690): UX70_C0001G0498 (AKM78219.1, 61 aa)
- SecY, Preprotein translocase subunit SecY (COG0201): UX70_C0001G0840 (AKM78550.1, 420 aa)
- YidC, Membrane protein insertase Oxa1/YidC/SpoIIIJ (COG0706): UX70_C0001G0351 (AKM78076.1, 245 aa)
Not found in this genome: SecB (COG1952), SecG (COG1314), Srp (COG0541), FtsY (COG0552), Oxa1 (COG1422)
